Integrated stress response (ISR) signaling pathway - Lactobacillus taiwanensis
KEGG pathway lta04156
Organism: Lactobacillus taiwanensis (Prokaryotes > Bacteria > Bacilli > Lactobacillus)
Genes are placed on KEGG's reference pathway by orthology. The organism may not use every step.
Class: Cellular Processes > Cell growth and death

[Genes]
- H1A07_07630: tRNA-Met [K14230]
- H1A07_07635: tRNA-Ile [K14230]
- H1A07_07640: tRNA-Met [K14230]
- H1A07_07765: tRNA-Met [K14230]
- H1A07_07815: tRNA-Met [K14230]
- H1A07_07820: tRNA-Ile [K14230]
- H1A07_07825: tRNA-Met [K14230]
- dnaK (H1A07_03765): molecular chaperone DnaK [K04043]
- groL (H1A07_02245): chaperonin GroEL [K04077; EC 5.6.1.7]
